Organism: Thamnidium elegans. Proteins placed by automatic annotation (unreviewed entries).

Member: tetrahydrofolate synthase (EC 6.3.2.17). Genes: INT48_004704 (A0A8H7VXP9)
  (6S)-5,6,7,8-tetrahydrofolyl-(gamma-L-Glu)(n) + L-glutamate + ATP = (6S)-5,6,7,8-tetrahydrofolyl-(gamma-L-Glu)(n+1) + ADP + phosphate + H(+) [RHEA:10580]
Member: dihydrofolate synthase (EC 6.3.2.12). Genes: INT48_009293 (A0A8H7SLX3)
  7,8-dihydropteroate + L-glutamate + ATP = 7,8-dihydrofolate + ADP + phosphate + H(+) [RHEA:23584]

Pathway: tetrahydrofolylpolyglutamate biosynthesis (cofactor biosynthesis) in Thamnidium elegans.
